(R)-pantothenate biosynthesis in Magnetospirillum fulvum

Class: Cofactor biosynthesis. Proteins placed by automatic annotation (unreviewed entries).

Sub-pathway: (R)-pantoate from 3-methyl-2-oxobutanoate
Step 1 of 2: 3-methyl-2-oxobutanoate hydroxymethyltransferase (EC 2.1.2.11). Genes: panB (SAMN04244559_02727, A0A1H6IWS4)
  (6R)-5,10-methylene-5,6,7,8-tetrahydrofolate + 3-methyl-2-oxobutanoate + H2O = 2-dehydropantoate + (6S)-5,6,7,8-tetrahydrofolate [RHEA:11824]

Sub-pathway: beta-alanine from L-aspartate
Step 1 of 1: aspartate 1-decarboxylase (EC 4.1.1.11). Genes: panD (SAMN04244559_01557, A0A1H6HEC5)
  L-aspartate + H(+) = beta-alanine + CO2 [RHEA:19497]

Sub-pathway: (R)-pantothenate from (R)-pantoate and beta-alanine
Step 1 of 1: pantoate--beta-alanine ligase (AMP-forming) (EC 6.3.2.1). Genes: panC (SAMN04244559_02728, A0A1H6IP56)
  (R)-pantoate + beta-alanine + ATP = (R)-pantothenate + AMP + diphosphate + H(+) [RHEA:10912]
